Coenzyme metabolism > iron-sulfur cluster assembly machinery > cytosolic CIA system > transfer phase > carrier protein (CIA2/AE7)
Arabidopsis thaliana, MapMan bin assignment (PLAZA 5.0)

Identifier: 7.11.3.2.2
Parent bin: Coenzyme metabolism > iron-sulfur cluster assembly machinery > cytosolic CIA system > transfer phase

Genes assigned to this bin (3):
- AT3G09380 (MIP18 family protein)
- AE7 (MIP18 family protein (DUF59))
- AT3G50845 (MIP18 family protein (DUF59))
